1-deoxy-D-xylulose 5-phosphate biosynthesis in Vibrio ichthyoenteri ATCC 700023

Class: Metabolic intermediate biosynthesis. Proteins placed by automatic annotation (unreviewed entries).

Sub-pathway: 1-deoxy-D-xylulose 5-phosphate from D-glyceraldehyde 3-phosphate and pyruvate
Step 1 of 1: 1-deoxy-D-xylulose-5-phosphate synthase (EC 2.2.1.7). Genes: dxs (VII00023_20887, F9RX87)
  D-glyceraldehyde 3-phosphate + pyruvate + H(+) = 1-deoxy-D-xylulose 5-phosphate + CO2 [RHEA:12605]
